D-ribose degradation in Microcebus murinus

Class: Carbohydrate metabolism. Proteins placed by automatic annotation (unreviewed entries).

Sub-pathway: D-ribose 5-phosphate from beta-D-ribopyranose
Step 2 of 2: ribokinase (EC 2.7.1.15). Genes: RBKS (A0A8C5V305)
  D-ribose + ATP = D-ribose 5-phosphate + ADP + H(+) [RHEA:13697]
